AMP biosynthesis via salvage pathway in Chitinophaga fulva

Class: Purine metabolism. Proteins placed by automatic annotation (unreviewed entries).

Sub-pathway: AMP from ADP
Step 1 of 1: adenylate kinase (EC 2.7.4.3). Genes: adk (HHL17_02665, A0A848GH85)
  AMP + ATP = 2 ADP [RHEA:12973]
